Tryptophan biosynthesis

Organism: Capsella rubella
Source: Plant Reactome R-CRU-1119494; GO: L-tryptophan biosynthetic process (GO:0000162)

Inferred computationally, by protein orthology, from the curated rice pathway; names of forms and residue numbers follow that pathway's proteins.

Part of: Amino acid biosynthesis

Steps in order:

Step 1: Anthranilate synthase
Equation: L-Gln + chorismate → L-Glu + PYR + anthranilate
Compartment: chloroplast
Catalysed by: anthranilate synthase, anthranilate synthase activity (EC 4.1.3.27)
Where:
  L-Gln = L-glutamine zwitterion
  chorismate = chorismic acid
  L-Glu = L-glutamate(1-)
  PYR = pyruvate
  anthranilate = anthranilic acid
  anthranilate synthase = complex of anthranilate synthase alpha subunit, Carubv10009928m
  anthranilate synthase alpha subunit = any of Carubv10019104m, Carubv10025682m
Followed by: step 2

Step 2: Anthranilate phosphoribosyltransferase
Equation: PRPP + anthranilate → N-(5'-phosphoribosyl)-anthranilate + PPi
Compartment: chloroplast
Catalysed by: anthranilate phosphoribosyltransferase, anthranilate phosphoribosyltransferase activity (EC 2.4.2.18)
Where:
  PRPP = 5-O-phosphono-alpha-D-ribofuranosyl diphosphate
  N-(5'-phosphoribosyl)-anthranilate = N-(5-phospho-beta-D-ribosyl)anthranilic acid
  anthranilate phosphoribosyltransferase = any of Carubv10020020m, Carubv10000975m
Followed by: step 3

Step 3: Phosphoribosylanthranilate isomerase
Equation: N-(5'-phosphoribosyl)-anthranilate → 1-(o-carboxyphenylamino)-1'-deoxyribulose-5'-phosphate
Compartment: chloroplast
Catalysed by: Carubv10001692m, phosphoribosylanthranilate isomerase activity (EC 5.3.1.24)
Where:
  1-(o-carboxyphenylamino)-1'-deoxyribulose-5'-phosphate = 1-(2-carboxyphenylamino)-1-deoxy-D-ribulose 5-phosphate
Followed by: step 4

Step 4: indole-3-glycerol-phosphate synthase
Equation: 1-(o-carboxyphenylamino)-1'-deoxyribulose-5'-phosphate → CO2 + H2O + indole-3-glycerol-phosphate
Compartment: chloroplast
Catalysed by: Homologues of indole-3-glycerol phosphate synthase (Os09g0255400), indole-3-glycerol-phosphate synthase activity (EC 4.1.1.48)
Where:
  indole-3-glycerol-phosphate = 1-C-(indol-3-yl)glycerol 3-phosphate
  Homologues of indole-3-glycerol phosphate synthase (Os09g0255400) = any of Carubv10026588m, Carubv10026632m
Followed by: step 5

Step 5: Indole-3-glycerol-phosphate lyase
Equation: indole-3-glycerol-phosphate → D-glyceraldehyde-3-phosphate + indole
Compartment: chloroplast
Catalysed by: tryptophan synthase, indole-3-glycerol-phosphate lyase activity (EC 4.1.2.8)
Where:
  D-glyceraldehyde-3-phosphate = glyceraldehyde 3-phosphate
  indole = 1H-indole
  tryptophan synthase = complex of tryptophan synthase alpha-subunit (Os03g0797300), tryptophan synthase beta subunit
  tryptophan synthase alpha-subunit (Os03g0797300) = any of Carubv10017672m, Carubv10001676m
  tryptophan synthase beta subunit = any of Carubv10009064m, Carubv10004617m
Followed by: step 6

Step 6: Tryptophan synthase
Equation: L-Ser + indole → H2O + L-Trp
Compartment: chloroplast
Catalysed by: tryptophan synthase, tryptophan synthase activity (EC 4.2.1.20)
Where:
  L-Ser = L-serine zwitterion
  L-Trp = L-tryptophan zwitterion

Genes (12): Carubv10000975m, Carubv10001676m, Carubv10001692m, Carubv10004617m, Carubv10009064m, Carubv10009928m, Carubv10017672m, Carubv10019104m, Carubv10020020m, Carubv10025682m, Carubv10026588m, Carubv10026632m